Organism: Bradyrhizobium shewense. Proteins placed by automatic annotation (unreviewed entries).

Sub-pathway: GDP-L-fucose from GDP-alpha-D-mannose
Step 2 of 2: GDP-L-fucose synthase (EC 1.1.1.271). Genes: fcl (GA0061098_1004196, A0A1C3VGP0), fcl (GA0061098_1005213, A0A1C3VSY9), fcl (GA0061098_1009154, A0A1C3WRG3)
  GDP-beta-L-fucose + NADP(+) = GDP-4-dehydro-alpha-D-rhamnose + NADPH + H(+) [RHEA:18885]

Pathway: GDP-L-fucose biosynthesis via de novo pathway (nucleotide-sugar biosynthesis) in Bradyrhizobium shewense.
